A KEGG organism pathway
Organism: Legionella israelensis (Prokaryotes > Bacteria > other Gammaproteobacteria > Legionella)
The steps and any description are KEGG's general ones. This genome's genes are matched to them by orthology.

Interactions and regulation (reference wiring, genes placed by orthology)
  E4T55_01030 [iscS] activates E4T55_03260 [tusA].

Genes
  E4T55_01030: IscS subfamily cysteine desulfurase [K04487; EC 2.8.1.7]
  E4T55_03260: sulfurtransferase TusA family protein [K04085; EC 2.8.1.-]
  mnmA (E4T55_00205): tRNA 2-thiouridine(34) synthase MnmA [K00566; EC 2.8.1.13]
  E4T55_03255: tRNA (5-methylaminomethyl-2-thiouridylate)-methyltransferase [K00566; EC 2.8.1.13]

Name of this pathway: Sulfur relay system - Legionella israelensis
KEGG pathway lib04122
Class: Genetic Information Processing > Folding, sorting and degradation
